Polypeptide chain elongation in Blautia liquoris

Class: Protein biosynthesis. Proteins placed by automatic annotation (unreviewed entries).

Other members. Genes: efp (INP51_09515, A0A7M2RD98)
